One subsystem of EMBL GEMs Vibrio anguillarum 775, a genome-scale metabolic model of Vibrio anguillarum 775: 3 reactions and 1 gene.
The model file names no subsystems; reactions are grouped by the subsystem or pathway that their identifiers have in BiGG, VMH, KEGG or MetaCyc, so a group may be only a fragment of its pathway.

- H2O + Mannotetraose -> D-Mannose + Mannotriose (beta-1,4) in the cytosol. Mannase, encoded by WP_013856797.1.
- H2O + Mannotriose (beta-1,4) -> D-Mannose + Mannobiose (beta-1,4) in the cytosol. Mannase, encoded by WP_013856797.1.
- H2O + Mannobiose (beta-1,4) -> 2 D-Mannose in the cytosol. Mannase, encoded by WP_013856797.1.

Subsystem: Mannan Metabolism